Organism: [Emmonsia] crescens. Proteins placed by automatic annotation (unreviewed entries).

Sub-pathway: FMN from riboflavin (ATP route)
Step 1 of 1: riboflavin kinase (EC 2.7.1.26). Genes: GX50_00591 (A0A2B7ZJ87)
  riboflavin + ATP = FMN + ADP + H(+) [RHEA:14357]

Pathway: FMN biosynthesis (cofactor biosynthesis) in [Emmonsia] crescens.
